Protoporphyrin-IX biosynthesis in Marinisporobacter balticus

Class: Porphyrin-containing compound metabolism. Proteins placed by automatic annotation (unreviewed entries).

Sub-pathway: 5-aminolevulinate from L-glutamyl-tRNA(Glu)
Step 1 of 2: glutamyl-tRNA reductase (EC 1.2.1.70). Genes: hemA (EV214_102214, A0A4R2L1L0)
  (S)-4-amino-5-oxopentanoate + tRNA(Glu) + NADP(+) = L-glutamyl-tRNA(Glu) + NADPH + H(+) [RHEA:12344]
Step 2 of 2: glutamate-1-semialdehyde 2,1-aminomutase (EC 5.4.3.8). Genes: hemL (EV214_102207, A0A4R2LJE0)
  (S)-4-amino-5-oxopentanoate = 5-aminolevulinate [RHEA:14265]

Sub-pathway: coproporphyrinogen-III from 5-aminolevulinate
Step 1 of 4: porphobilinogen synthase (EC 4.2.1.24). Genes: EV214_102208 (A0A4R2L6A7)
  2 5-aminolevulinate = porphobilinogen + 2 H2O + H(+) [RHEA:24064]
